choline biosynthesis I

Organism: Oryza rufipogon
Source: OrufipogonCyc enzyme list, placed on PMN pathways by enzyme name (computationally predicted pathway/genome database)

Identifier: PWY-3385
Pathway class: Choline Biosynthesis
Part of: superpathway of choline biosynthesis
Linked pathways: phosphocholine -> choline biosynthesis III; choline -> glycine betaine biosynthesis III (plants)
Evidence in the reference record: computational
References: PMID 7748903

Summary (from the reference record of this pathway):
General information: Choline is a fundamental metabolite in plants because of its contribution to the synthesis of the membrane phospholipid phosphatidylcholine, which accounts for 40 to 60% of lipids in non-plastid plant membranes [PMID 12215503]. Choline is also a precursor for the formation of glycine betaine (glycine betaine biosynthesis III (plants)) in certain plants such as spinach, where this osmoprotectant is accumulated and confers also tolerance to salinity, drought, and other environmental stresses. In addition choline has been recognized as an essential nutrient for humans [PMID 11481443]. The choline biosynthetic pathway enables plants to decouple choline synthesis from lipid metabolism (Kennedy pathway - diacylglycerol and triacylglycerol biosynthesis) and provides them with the metabolic flexibility to adapt to environmental conditions where large and variable amounts of choline are beneficial for survival [PMID 11461929]. Pathway information: The first step in choline biosynthesis is the direct decarboxylation of serine to ethanolamine [PMID 11461929], which is catalyzed by a serine decarboxylase unique to plants [PMID 14634155]. Ethanolamine is widely recognized as the entrance compound to choline biosynthesis. The synthesis of choline from ethanolamine may take place at three parallel pathways, where three consecutive N-methylation steps are carried out either on free bases, phospho-bases, or phosphatidyl-bases [PMID 11481443]. Although choline biosynthesis accommodates different pathways in plants, most of them share the enzymatic step forming phosphoethanolamine. The N-methylation, catalyzed by the phosphoethanolamine N-methyltransferase (PEAMT), is considered to be the committing step exerting a major control over flux throughout the pathway. It has been demonstrated that the PEAMT of spinach catalyzes all three N-methylations necessary to yield phosphocholine. The confirmed intermediates of this pathway have been determined as monomethyl- and dimethylphosphoethanolamine [PMID 10799484]. However, Weretilnyk and coworkers [PMID 12228655] argued that the N-methylation of those three steps may be exercised by two different enzymes as they found a different behavior of the enzyme(s) in response to different light settings. The pathway displayed (methylation pathway) represents the main biosynthetic route as found in the chenopods family. The N-methylation may also occur species-specific on the free-base level or the phosphatidyl-base level as shown for soybean, castor bean and barley. Consequently, it has been assumed that the reactions embedded in the nucleotide and methylation pathways may be two characteristics of one overall phosphoaminoalcohol pathway for the formation of phosphatidylcholine in plants. The further metabolic fate of phosphocholine is also species-specific. Phosphocholine can either be directly dephosphorylated to release choline as observed in spinach [PMID 12232019] or incorporated into phosphatidylcholine with the subsequent release of choline, as in tobacco [PMID 10806254]. It has also been suggested that the hydrolization of sinapine yielding sinapic acid and cholin (sinapate ester biosynthesis) may contribute to the content of free choline in plants. The biosynthesis of choline appears to be regulated by a feedback response of phosphocholine inhibiting its own synthesis by decreasing N-methyltransferase (PEAMT) activities involved in the pathway [PMID 10799484]. Pre-growth of carrot and soybean suspension cells as well as Lemna paucicostata in choline enriched culture medium caused a significant decrease of methylated derivatives of phosphoethanolamine. In contrast, the activity of PEAMT was considerably increased when plants were exposed to salt stress [PMID 10799484] [PMID 12232019], which is consistent with the high demand for choline as osmoprotectant precursor in such plants.

Steps:
1. H+ + L-serine => ethanolamine + CO2 (EC 4.1.1; RXN-5641)
   no enzyme is linked to this step in the database
2. ethanolamine + ATP => H+ + O-phosphoethanolamine + ADP (EC 2.7.1.82; ETHANOLAMINE-KINASE-RXN)
   enzyme: ethanolamine kinase, encoded by ORUFI09G12430, ORUFI01G32000, ORUFI05G25520
3. S-adenosyl-L-methionine + O-phosphoethanolamine => H+ + S-adenosyl-L-homocysteine + N-methylethanolamine phosphate (EC 2.1.1.103; 2.1.1.103-RXN)
   enzyme: phosphoethanolamine N-methyltransferase, encoded by ORUFI10G13970, ORUFI06G27220, ORUFI01G30530, ORUFI05G15570, ORUFI05G26520
4. S-adenosyl-L-methionine + N-methylethanolamine phosphate => H+ + N-dimethylethanolamine phosphate + S-adenosyl-L-homocysteine (EC 2.1.1.103; RXN-5642)
   no enzyme is linked to this step in the database
5. S-adenosyl-L-methionine + N-dimethylethanolamine phosphate => H+ + phosphocholine + S-adenosyl-L-homocysteine (EC 2.1.1.103; RXN-5643)
   no enzyme is linked to this step in the database
6. phosphocholine + H2O => choline + phosphate (EC 3.1.3.75; RXN-5647; location: periplasm (sensu Gram-negative Bacteria))
   no enzyme is linked to this step in the database

Genes (8): ORUFI09G12430, ORUFI01G32000, ORUFI05G25520, ORUFI10G13970, ORUFI06G27220, ORUFI01G30530, ORUFI05G15570, ORUFI05G26520
